MapMan bin: RNA processing > messenger ribonucleoparticle (mRNP) export > TREX/THO mRNP trafficking complex > mRNA export adaptor activities
Species: Carica papaya
Database: MapMan bin assignment (PLAZA 5.0)
Identifier: 16.10.1.2
Parent bin: RNA processing > messenger ribonucleoparticle (mRNP) export > TREX/THO mRNP trafficking complex
Child terms with annotated genes: RNA processing > messenger ribonucleoparticle (mRNP) export > TREX/THO mRNP trafficking complex > mRNA export adaptor activities > mRNA-binding adaptor (ALY/Tho4) (3); RNA processing > messenger ribonucleoparticle (mRNP) export > TREX/THO mRNP trafficking complex > mRNA export adaptor activities > UAP56-associated factor (UIEF) (1)

RNA processing > messenger ribonucleoparticle (mRNP) export > TREX/THO mRNP trafficking complex > mRNA export adaptor activities > mRNA-binding adaptor (ALY/Tho4) (3):
Cpa.g.sc1111.1, Cpa.g.sc188.9, Cpa.g.sc190.14

RNA processing > messenger ribonucleoparticle (mRNP) export > TREX/THO mRNP trafficking complex > mRNA export adaptor activities > UAP56-associated factor (UIEF) (1):
Cpa.g.sc79.29
